One subsystem of Worm-GEM, a genome-scale metabolic model of Caenorhabditis elegans, version 2.1.0: 13 reactions and 23 genes.

reaction | equation | compartment | EC | gene rule | PMID
3-sulfino-L-alanine:2-oxoglutarate aminotransferase | 3-sulfinoalanine + AKG + H+ -> 3-sulfinylpyruvic acid + glutamate | cytosol | 2.6.1.1 | got-1.2 | -
3-sulfinylpyruvic acid hydrolysis | 3-sulfinylpyruvic acid + H2O -> H+ + pyruvate + sulfite | cytosol | - | - | -
3-sulfinylpyruvic acid hydrolysis | 3-sulfinylpyruvic acid + H2O -> H+ + pyruvate + sulfite | mitochondria | - | - | -
thiosulfate sulfurtransferase (S-sulfanylglutathione) | sulfite + GSSH <-> GSH + thiosulfate | mitochondria | 2.8.1.1 | mpst-7 | 25225291, 24981631
Sulfide:glutathione,quinone oxidoreductase | GSH + H+ + H2S + ubiquinone -> ubiquinol + GSSH | mitochondria | 1.8.5.8 | Y9C9A.16 or sqrd-1 | 25225291
Persulfide dioxygenase | H2O + O2 + GSSH -> GSH + 2 H+ + sulfite | mitochondria | 1.13.11.18 | ethe-1 | 25225291
3'-phospho-5'-adenylyl sulfate 3'-phosphohydrolase | H2O + PAPS -> adenylyl sulfate + Pi | cytosol | 3.1.3.7 | bpnt-1 | 10224133
H+ reduction | 2 H+ + 4 NADPH + PAPS -> activated sulphur + 3 H2O + 4 NADP+ + PAP | cytosol | - | - | -
adenosine-3',5'-bisphosphate 3'-phosphohydrolase | H2O + PAP -> AMP + Pi | cytosol | 3.1.3.7 | gpap-1 or bpnt-1 | 10224133
S-adenosyl-L-methionine:sarcosine N-methyltransferase | dimethylglycine + H+ + SAH -> SAM + sarcosine | cytosol | 1.5.8.4 | Y37E3.17 | -
aldehyde dehydrogenase [NAD(P)(+)] (SAM) | SAM -> activated methyl group + SAH | cytosol | 1.2.1.5 | alh-4 or alh-5 | -
De novo synthesis of 2Fe2S | 2 cysteine + 2 Fe2+ + NADPH -> 2 alanine + H+ + NADP+ + 2Fe2S iron-sulfur cluster | mitochondria | - | ndab-1 and iscu-1 and Y62E10A.6 and frh-1 and F53G2.12 and nfs-1 and fdx-2 | 31918395, 31935115
Synthesis of 4Fe4S from 2Fe2S | 2 ATP + 2 H2O + NADPH + 2 2Fe2S iron-sulfur cluster -> 2 ADP + 3 H+ + NADP+ + 2 Pi + 4Fe4S iron-sulfur cluster | mitochondria | - | dnj-15 and hsp-6 and Y39B6A.3 and Y62E10A.6 and Y54G11A.9 and F39H2.3 and glrx-5 and fdx-2 | 31918395, 31935115

Subsystem: Sulfur metabolism